beta-Lactam resistance - Amycolatopsis coloradensis
KEGG pathway acor01501
Organism: Amycolatopsis coloradensis (Prokaryotes > Bacteria > Actinomycetota > Amycolatopsis)
The steps and any description are KEGG's general ones. This genome's genes are matched to them by orthology.
Only part of this genome's gene assignments is listed here.
Class: Human Diseases > Drug resistance: antimicrobial

Interactions and regulation (reference wiring, genes placed by orthology):
  bla inhibits beta-Lactam antibiotics.
  beta-Lactam antibiotics indirectly activates LCL61_12785 [oppC].
  LCL61_12785 [oppC] indirectly activates LCL61_18690 [nagZ].

Genes:
  LCL61_18690: glycoside hydrolase family 3 N-terminal domain-containing protein [K01207; EC 3.2.1.52]
  LCL61_12785: ABC transporter permease [K15582]
  bla (LCL61_32230): class A beta-lactamase [K17836; EC 3.5.2.6]
